One subsystem of EMBL GEMs Gemella bergeriae ATCC 700627, a genome-scale metabolic model of Gemella bergeriae ATCC 700627: 70 reactions and 43 genes.
The model file names no subsystems; reactions are grouped by the subsystem or pathway that their identifiers have in BiGG, VMH, KEGG or MetaCyc, so a group may be only a fragment of its pathway.

1. 4-aminobenzoate synthase, EC 4.1.3.38
   4-amino-4-deoxychorismate → 4-Aminobenzoate + H+ + Pyruvate  (cytosol)
   Genes: WP_021752596.1

2. Dihydropteroate synthase, EC 2.5.1.15
   4-Aminobenzoate + 6-hydroxymethyl-dihydropterin pyrophosphate → Dihydropteroate + Diphosphate  (cytosol)
   Genes: WP_021753495.1

3. Dihydrofolate synthase, EC 6.3.2.17
   ATP + Dihydropteroate + L-Glutamate → ADP + 7,8-Dihydrofolate + H+ + Phosphate  (cytosol)
   Genes: WP_021752299.1

4. Dihydrofolate reductase, EC 1.5.1.3
   7,8-Dihydrofolate + H+ + NADPH ⇌ NADP+ + 5,6,7,8-Tetrahydrofolate  (cytosol)
   Genes: WP_021752601.1

5. S-adenosylmethione:2-demthylmenaquinole methyltransferase (menaquinone 8), EC 2.1.1.163
   2-Demethylmenaquinol 8 + S-Adenosyl-L-methionine → S-Adenosyl-L-homocysteine + H+ + Menaquinol 8  (cytosol)
   Genes: WP_021752711.1

6. Biotin synthase, EC 2.8.1.6
   Dethiobiotin + 2 Sulfur ⇌ Biotin + Hydrogen sulfide  (cytosol)

7. Glutathione oxidoreductase, EC 1.8.1.7
   Oxidized glutathione + H+ + NADPH ⇌ 2 Reduced glutathione + NADP+  (cytosol)
   Genes: WP_021753332.1

8. GTP cyclohydrolase I, EC 3.5.4.16
   GTP + H2O → 2-Amino-4-hydroxy-6-(erythro-1,2,3-trihydroxypropyl)dihydropteridine triphosphate + Formate + H+  (cytosol)
   Genes: WP_040460810.1

9. Dihydroneopterin triphosphate pyrophosphatase, EC 3.6.1.67
   2-Amino-4-hydroxy-6-(erythro-1,2,3-trihydroxypropyl)dihydropteridine triphosphate + H2O → Dihydroneopterin monophosphate + H+ + Diphosphate  (cytosol)
   Genes: WP_021753167.1

10. Dihydroneopterin monophosphate dephosphorylase, EC 3.6.1.-
   Dihydroneopterin monophosphate + H2O → Dihydroneopterin + Phosphate  (cytosol)
   Genes: WP_021753167.1

11. Dihydroneopterin aldolase reversible, EC 4.1.2.25
   Dihydroneopterin ⇌ 6-hydroxymethyl dihydropterin + Glycolaldehyde  (cytosol)
   Genes: WP_021753336.1

12. 6-hydroxymethyl-dihydropterin pyrophosphokinase, EC 2.7.6.3
   6-hydroxymethyl dihydropterin + ATP → 6-hydroxymethyl-dihydropterin pyrophosphate + AMP + H+  (cytosol)
   Genes: WP_021753335.1

13. GTP diphosphokinase, EC 2.7.6.5
   ATP + GTP → AMP + Guanosine 3'-diphosphate 5'-triphosphate + H+  (cytosol)
   Genes: WP_040460857.1 or WP_052526601.1

14. Guanosine 3'-diphosphate 5'-triphosphate 3'-diphosphatase, EC 3.1.7.2
   Guanosine 3'-diphosphate 5'-triphosphate + H2O → GTP + Diphosphate  (cytosol)

15. Isochorismate synthase, EC 5.4.4.2
   Chorismate ⇌ Isochorismate  (cytosol)
   Genes: WP_040461058.1

16. Isopentenyl-diphosphate D-isomerase, EC 5.3.3.2
   Isopentenyl diphosphate ⇌ Dimethylallyl diphosphate  (cytosol)
   Genes: WP_021752507.1

17. Dimethylallyltranstransferase, EC 2.5.1.1
   Dimethylallyl diphosphate + Isopentenyl diphosphate → Geranyl diphosphate + Diphosphate  (cytosol)
   Genes: WP_021752336.1

18. Geranyltranstransferase, EC 2.5.1.10
   Geranyl diphosphate + Isopentenyl diphosphate → Farnesyl diphosphate + Diphosphate  (cytosol)
   Genes: WP_021752336.1

19. Octaprenyl pyrophosphate synthase, EC 2.5.1.90
   Farnesyl diphosphate + 5 Isopentenyl diphosphate → All-trans-Octaprenyl diphosphate + 5 Diphosphate  (cytosol)

20. 1,4-dihydroxy-2-naphthoate octaprenyltransferase
   1,4-Dihydroxy-2-naphthoate + All-trans-Octaprenyl diphosphate → 2-Demethylmenaquinone 8 + CO2 + H+ + Diphosphate  (cytosol)
   Genes: WP_040460963.1

21. NAD diphosphatase, EC 3.6.1.9
   H2O + NAD+ → AMP + 2 H+ + NMN  (cytosol)
   Genes: WP_021752855.1

22. Nicotinamide-nucleotide adenylyltransferase, EC 2.7.7.18
   ATP + H+ + NMN → NAD+ + Diphosphate  (cytosol)
   Genes: WP_021753325.1 or WP_021753659.1

23. NAD kinase, EC 2.7.1.23
   ATP + NAD+ → ADP + H+ + NADP+  (cytosol)
   Genes: WP_021753492.1

24. NADP phosphatase, EC 3.1.3.-
   H2O + NADP+ → NAD+ + Phosphate  (cytosol)

25. NAD synthase (nh3), EC 6.3.1.5
   ATP + Deamino-NAD+ + Ammonium → AMP + H+ + NAD+ + Diphosphate  (cytosol)
   Genes: WP_021752313.1

26. Nicotinamidase, EC 3.5.1.19
   H2O + Nicotinamide → Nicotinate + Ammonium  (cytosol)
   Genes: WP_021752700.1

27. Octanoate non-lipoylated apo domain ligase
   ATP + H+ + Octanoate (n-C8:0) → AMP + Octanoate (protein bound) + Diphosphate  (cytosol)
   Genes: WP_021752467.1

28. Lipoate synthase
   [4Fe-4S] iron-sulfur cluster + 2 S-Adenosyl-L-methionine + H+ + NAD+ + Octanoate (protein bound) → [2Fe-2S] iron-sulfur cluster + 2 5'-Deoxyadenosine + 2 Fe2+ + Lipoate (protein bound) + 2 L-Methionine + NADH  (cytosol)

29. Biotin synthase
   [2Fe-2S] iron-sulfur cluster + S-Adenosyl-L-methionine + Dethiobiotin → [2Fe-1S] desulfurated iron-sulfur cluster + Biotin + 5'-Deoxyadenosine + H+ + L-Methionine  (cytosol)

30. ISC [2Fe-2S] regeneration
   [2Fe-1S] desulfurated iron-sulfur cluster + IscS with bound sulfur + IscU scaffold protein → 4 H+ + IscS sulfur acceptor protein + IscU with bound [2Fe-2S] cluster  (cytosol)
   Genes: (WP_021752571.1 and WP_021752762.1) or (WP_021752640.1 and WP_021752762.1)

31. ISC Cysteine desulfuration
   L-Cysteine + IscS sulfur acceptor protein → L-Alanine + IscS with bound sulfur  (cytosol)
   Genes: WP_021752571.1 or WP_021752640.1

32. ISC [2Fe-2S] Synthesis II
   FADH2 + 2 Fe2+ + 2 IscS with bound sulfur + IscU with bound [2Fe-2S] cluster → FAD + 6 H+ + 2 IscS sulfur acceptor protein + IscU with two bound [2Fe-2S] clusters  (cytosol)
   Genes: WP_021752640.1 and WP_021752762.1

33. ISC [4Fe-4S] Reduction
   FADH2 + 2 H+ + IscU with two bound [2Fe-2S] clusters → FAD + IscU with bound [4Fe-4S] cluster  (cytosol)
   Genes: WP_021752762.1 or (WP_021752640.1 and WP_021752762.1)

34. ISC [4Fe-4S] Transfer
   4 H+ + IscU with bound [4Fe-4S] cluster → [4Fe-4S] iron-sulfur cluster + IscU scaffold protein  (cytosol)
   Genes: WP_021752640.1 and WP_021752762.1

35. ISC [2Fe-2S] Transfer
   4 H+ + IscU with bound [2Fe-2S] cluster → [2Fe-2S] iron-sulfur cluster + IscU scaffold protein  (cytosol)
   Genes: WP_021752640.1 and WP_021752762.1

36. 5'-deoxyadenosine nuclosidase
   5'-Deoxyadenosine + H2O → 5'-deoxyribose + Adenine  (cytosol)

37. Ferrochelatase, EC 4.99.1.1
   Fe2+ + Protoporphyrin → 2 H+ + Protoheme  (cytosol)
   Genes: WP_040461213.1

38. Pantothenate kinase, EC 2.7.1.33
   ATP + (R)-Pantothenate → D-4'-Phosphopantothenate + ADP + H+  (cytosol)
   Genes: WP_021752880.1 or WP_021753025.1

39. Phosphopantothenate-cysteine ligase, EC 6.3.2.5
   D-4'-Phosphopantothenate + CTP + L-Cysteine → N-((R)-4-Phosphopantothenoyl)-L-cysteine + CMP + H+ + Diphosphate  (cytosol)
   Genes: WP_021752591.1

40. Phosphopantothenoylcysteine decarboxylase, EC 4.1.1.36
   N-((R)-4-Phosphopantothenoyl)-L-cysteine + H+ → CO2 + Pantetheine 4'-phosphate  (cytosol)
   Genes: WP_021752591.1

41. Pantetheine-phosphate adenylyltransferase, EC 2.7.7.3
   ATP + H+ + Pantetheine 4'-phosphate → Dephospho-CoA + Diphosphate  (cytosol)
   Genes: WP_021753288.1

42. Dephospho-CoA kinase, EC 2.7.1.24
   ATP + Dephospho-CoA → ADP + CoA + H+  (cytosol)
   Genes: WP_021752652.1

43. Riboflavin kinase, EC 2.7.1.26
   ATP + Riboflavin → ADP + FMN + H+  (cytosol)
   Genes: WP_021753171.1

44. FMN adenylyltransferase, EC 2.7.7.2
   ATP + FMN + H+ → FAD + Diphosphate  (cytosol)
   Genes: WP_021753171.1

45. FMN reductase, EC 1.5.1.42
   FMN + H+ + NADH → Reduced FMN + NAD+  (cytosol)
   Genes: WP_021752456.1

46. Ribosylnicotinamide kinase, EC 2.7.1.22
   ATP + N Ribosylnicotinamide C11H15N2O5 → ADP + H+ + NMN  (cytosol)
   Genes: WP_021753325.1

47. O-succinylbenzoate-CoA synthase, EC 4.2.1.113
   2-Succinyl-6-hydroxy-2,4-cyclohexadiene-1-carboxylate → H2O + O-Succinylbenzoate  (cytosol)

48. O-succinylbenzoate-CoA ligase, EC 6.2.1.26
   ATP + CoA + O-Succinylbenzoate → AMP + Diphosphate + O-Succinylbenzoyl-CoA  (cytosol)

49. Naphthoate synthase, EC 4.1.3.36
   O-Succinylbenzoyl-CoA → CoA + 1,4-Dihydroxy-2-naphthoate  (cytosol)

50. Thiamine kinase, EC 2.7.1.89
   ATP + Thiamin → ADP + H+ + Thiamin monophosphate  (cytosol)

51. Thiamine-phosphate kinase, EC 2.7.4.16
   ATP + Thiamin monophosphate → ADP + Thiamine diphosphate  (cytosol)
   Genes: WP_021752570.1

52. 2-Methyl-4-amino-5-hydroxymethylpyrimidine diphosphatase
   2-Methyl-4-amino-5-hydroxymethylpyrimidine diphosphate + H2O → 4-Amino-2-methyl-5-phosphomethylpyrimidine + H+ + Phosphate  (cytosol)
   Genes: WP_021752563.1

53. Phosphomethylpyrimidine kinase, EC 2.7.4.7
   4-Amino-2-methyl-5-phosphomethylpyrimidine + ATP → 2-Methyl-4-amino-5-hydroxymethylpyrimidine diphosphate + ADP  (cytosol)
   Genes: WP_040461340.1

54. 4-Hydroxy-L-threonine kinase, EC 2.7.1
   4-Hydroxy-L-threonine + ATP → ADP + H+ + O-Phospho-4-hydroxy-L-threonine  (cytosol)

55. 4-Hydroxy-L-threonine synthase, EC 4.2.3.1
   H2O + O-Phospho-4-hydroxy-L-threonine → 4-Hydroxy-L-threonine + Phosphate  (cytosol)
   Genes: WP_021753018.1

56. Coproporphyrinogen oxidase (O2 required), EC 1.3.3.3
   Coproporphyrinogen III + 2 H+ + O2 → 2 CO2 + 2 H2O + Protoporphyrinogen IX  (cytosol)
   Genes: WP_021753304.1

57. Protoporphyrinogen oxidase (aerobic), EC 1.3.3.4
   1.5 O2 + Protoporphyrinogen IX → 3 H2O + Protoporphyrin  (cytosol)
   Genes: WP_021752649.1

58. Glutamate-1-semialdehyde aminotransferase, EC 5.4.3.8
   L-Glutamate 1-semialdehyde ⇌ 5-Amino-4-oxopentanoate  (cytosol)

59. Porphobilinogen synthase, EC 4.2.1.24
   2 5-Amino-4-oxopentanoate → H+ + 2 H2O + Porphobilinogen  (cytosol)

60. Hydroxymethylbilane synthase, EC 4.3.1.8
   H2O + 4 Porphobilinogen → Hydroxymethylbilane + 4 Ammonium  (cytosol)

61. Uroporphyrinogen-III synthase, EC 4.2.1.75
   Hydroxymethylbilane → H2O + Uroporphyrinogen III  (cytosol)

62. Uroporphyrinogen decarboxylase (uroporphyrinogen III), EC 4.1.1.37
   4 H+ + Uroporphyrinogen III → 4 CO2 + Coproporphyrinogen III  (cytosol)

63. Glutamyl-tRNA reductase, EC 1.2.1.70
   L-Glutamyl-tRNA(Glu) + H+ + NADPH → L-Glutamate 1-semialdehyde + NADP+ + TRNA (Glu)  (cytosol)

64. Glutamyl-tRNA synthetase, EC 6.1.1.24
   ATP + L-Glutamate + TRNA (Glu) → AMP + L-Glutamyl-tRNA(Glu) + Diphosphate  (cytosol)
   Genes: WP_021753198.1

65. Hypothetical enyme, EC 3.1.3.74
   H2O + Pyridoxamine 5'-phosphate → Phosphate + Pyridoxamine  (cytosol)
   Genes: WP_021752227.1

66. Pyridoxamine kinase, EC 2.7.1.35
   ATP + Pyridoxamine → ADP + H+ + Pyridoxamine 5'-phosphate  (cytosol)

67. Pyridoxine 5-phosphate phosphatase, EC 3.1.3.74
   H2O + Pyridoxine 5'-phosphate → Phosphate + Pyridoxine  (cytosol)
   Genes: WP_021752227.1 or WP_021752966.1

68. Pyridoxine kinase, EC 2.7.1.35
   ATP + Pyridoxine → ADP + H+ + Pyridoxine 5'-phosphate  (cytosol)

69. Pyridoxal kinase, EC 2.7.1.35
   ATP + Pyridoxal → ADP + H+ + Pyridoxal 5'-phosphate  (cytosol)

70. Pyridoxal 5-phosphate phosphatase, EC 3.1.3.74
   H2O + Pyridoxal 5'-phosphate → Phosphate + Pyridoxal  (cytosol)
   Genes: WP_021752227.1 or WP_021752966.1

Genes: WP_021752563.1, WP_021753018.1, WP_021752596.1, WP_021752711.1, WP_021753304.1, WP_021752601.1, WP_021752299.1, WP_040460963.1, WP_021753336.1, WP_021753495.1, WP_021752336.1, WP_021753167.1, WP_021752652.1, WP_040461213.1, WP_021753171.1, WP_021752456.1, WP_021753198.1, WP_021753332.1, WP_040460810.1, WP_040460857.1, WP_052526601.1, WP_021753335.1, WP_021752227.1, WP_021752571.1, WP_021752762.1, WP_021752640.1, WP_040461058.1, WP_021752507.1, WP_021752855.1, WP_021753492.1, WP_021752313.1, WP_021753325.1, WP_021753659.1, WP_021752700.1, WP_021752467.1, WP_021752966.1, WP_040461340.1, WP_021752880.1, WP_021753025.1, WP_021752591.1, WP_021752649.1, WP_021753288.1, WP_021752570.1

Subsystem: Cofactor and Prosthetic Group Biosynthesis